# RNA biosynthesis > RNA polymerase II-dependent transcription

Organism: Solanum lycopersicum
Source: MapMan bin assignment (PLAZA 5.0)

RNA biosynthesis > RNA polymerase II-dependent transcription > RNA polymerase-II assembly and nuclear import (5):
- LOC101245484 (GPN-loop GTPase 3-like protein)
- LOC101251705 (GPN-loop GTPase QQT2)
- LOC101250936 (uncharacterized LOC101250936)
- Solyc04g077790.3
- LOC101260378 (putative RNA polymerase II subunit B1 CTD phosphatase RPAP2 homolog)

RNA biosynthesis > RNA polymerase II-dependent transcription > RNA polymerase-II phosphorylation/dephosphorylation (9):
LOC101254863, CDKC, LOC101250435, Solyc07g005460.4, LOC101266384, LOC101264315, LOC101268768, Solyc07g005450.3, LOC101260979

RNA biosynthesis > RNA polymerase II-dependent transcription > transcription initiation (29):
LOC101244148, LOC101244170, LOC101244295, LOC101246877, LOC101246965, LOC101246966, LOC101248768, LOC101250226, LOC101250286, LOC101251406, LOC101251518, LOC101253215, LOC101255497, LOC101257024, LOC101258663, LOC101258739, LOC101263130, LOC101265446, LOC101265536, LOC101266576, LOC101266838, LOC101267796, LOC101268093, Solyc08g028693.1, Solyc08g074500.2,
Solyc08g079610.3, Solyc10g009000.4, Solyc11g012150.3, Solyc11g072150.3

RNA biosynthesis > RNA polymerase II-dependent transcription > transcription co-activation (96):
- LOC101257425 (transcription initiation factor TFIID subunit 14b)
- LOC101262909 (mediator of RNA polymerase II transcription subunit 11)
- Solyc04g039950.4
- LOC101247489 (transcription initiation factor TFIID subunit 13)
- LOC101258928 (mediator of RNA polymerase II transcription subunit 25)
- Solyc01g107210.4
- Solyc01g150102.1
- LOC101262717 (mediator of RNA polymerase II transcription subunit 25)
- LOC101247238 (mediator of RNA polymerase II transcription subunit 30)
- LOC101257205 (transcription initiation factor TFIID subunit 12)
- LOC101245817 (uncharacterized LOC101245817)
- LOC101268017 (ATP-dependent DNA helicase Q-like 2)
- LOC101261458 (mediator of RNA polymerase II transcription subunit 14)
- LOC101249759 (mediator of RNA polymerase II transcription subunit 33A-like)
- LOC101252781 (mediator of RNA polymerase II transcription subunit 19a-like)
- LOC101257317 (mediator of RNA polymerase II transcription subunit 20a-like)
- Solyc03g046360.3
- LOC101264640 (mediator of RNA polymerase II transcription subunit 19a)
- LOC101268578 (mediator of RNA polymerase II transcription subunit 33A-like)
- LOC101264702 (mediator of RNA polymerase II transcription subunit 17)
- Solyc04g009500.4
- LOC101258912 (uncharacterized LOC101258912)
- LOC101268016 (ubiquitin C-terminal hydrolase 22)
- LOC101257614 (mediator of RNA polymerase II transcription subunit 20a-like)
- LOC101259398 (transcription initiation factor TFIID subunit 15)
- LOC101259036 (transcription initiation factor TFIID subunit 2)
- LOC101267765 (mediator of RNA polymerase II transcription subunit 16)
- LOC101243664 (mediator of RNA polymerase II transcription subunit 9)
- MED20
- Solyc06g063010.4
- LOC101253808 (mediator of RNA polymerase II transcription subunit 28-like)
- LOC101249154 (mediator of RNA polymerase II transcription subunit 6)
- LOC104645911 (transcription initiation factor TFIID subunit 8)
- LOC101252967 (protein CHROMATIN REMODELING 5)
- LOC101253325 (transcription initiation factor TFIID subunit 6)
- Solyc09g020010.2
- LOC101245068 (transcription initiation factor TFIID subunit 12b-like)
- Solyc06g082160.4
- Solyc06g036200.2
- LOC101248344 (probable mediator of RNA polymerase II transcription subunit 26b)
- LOC101248459 (nicotinate phosphoribosyltransferase)
- LOC101254809 (uncharacterized LOC101254809)
- Solyc12g062270.1
- Solyc05g018120.2
- LOC101263389 (mediator of RNA polymerase II transcription subunit 8)
- Solyc12g027870.1
- Solyc09g082740.1
- LOC101254982 (transcription initiation factor TFIID subunit 10)
- LOC101254627 (TATA-box-binding protein)
- LOC101261021 (transcription initiation factor TFIID subunit 7)
- MED6
- Solyc05g016440.3
- Solyc09g082750.1
- LOC101249035 (probable mediator of RNA polymerase II transcription subunit 26b)
- LOC101253033 (histone acetyltransferase GCN5)
- Solyc03g044350.3
- Solyc10g055030.1
- LOC101244946 (transcription initiation factor TFIID subunit 9)
- LOC138338928 (mediator of RNA polymerase II transcription subunit 20a-like)
- LOC101256647 (mediator of RNA polymerase II transcription subunit 21)
- LOC101259099 (SAGA-associated factor 29 homolog A)
- Solyc03g094030.4
- LOC101247079 (mediator of RNA polymerase II transcription subunit 20a-like)
- LOC101252686 (transcription initiation factor TFIID subunit 11)
- LOC101262209 (transcription initiation factor TFIID subunit 4b)
- LOC101246532 (transcriptional adapter ADA2b)
- LOC101252538 (agamous-like MADS-box protein AGL62)
- Solyc07g007640.3
- LOC101260265 (mediator of RNA polymerase II transcription subunit 33A)
- LOC101245072 (transcription initiation factor TFIID subunit 1)
- LOC101246089 (mediator of RNA polymerase II transcription subunit 12)
- Solyc08g045750.1
- LOC101249541 (uncharacterized LOC101249541)
- LOC101262536 (uncharacterized LOC101262536)
- LOC101258141 (transcription initiation factor TFIID subunit 12b)
- LOC101247160 (mediator of RNA polymerase II transcription subunit 27)
- LOC101258168 (transcriptional adapter ADA2)
- LOC101267370 (uncharacterized LOC101267370)
- LOC101259273 (mediator of RNA polymerase II transcription subunit 10b)
- LOC101264035 (transcription initiation factor TFIID subunit 6-like)
- LOC101257248 (mediator of RNA polymerase II transcription subunit 22a)
- LOC101248968 (transcription initiation factor TFIID subunit 14b)
- Solyc09g008150.3
- LOC101246818 (mediator of RNA polymerase II transcription subunit 4)
- LOC101268876 (transcription initiation factor TFIID subunit 5)
- LOC101248747 (mediator of RNA polymerase II transcription subunit 20a)
- LOC101262307 (mediator of RNA polymerase II transcription subunit 7a)
- LOC101252599 (cyclin-C1-2)
- MED18 (mediator of RNA polymerase II transcription subunit 18)
- LOC101248069 (transcription initiation factor TFIID subunit 13)
- LOC101265053 (mediator of RNA polymerase II transcription subunit 28-like)
- Solyc05g016460.2
- LOC101249142 (transcription and mRNA export factor ENY2)
- LOC101267070 (mediator of RNA polymerase II transcription subunit 20a-like)
- LOC101266249 (mediator of RNA polymerase II transcription subunit 32)
- MED4

RNA biosynthesis > RNA polymerase II-dependent transcription > transcription elongation (22):
- LOC101248963 (transcription elongation factor SPT4 homolog 2-like)
- Solyc08g008250.3
- Solyc05g052190.4
- Solyc03g115240.4
- LOC101254979 (transcription elongation factor TFIIS)
- Solyc02g086100.4
- LOC101260813 (putative transcription elongation factor SPT5 homolog 1)
- LOC101260050 (elongator complex protein 1)
- LOC101254885 (protein PAF1 homolog)
- Solyc07g041510.3
- LOC101250941 (transcription elongation factor SPT6 homolog)
- LOC101246693 (WD repeat-containing protein)
- Solyc07g041550.2
- LOC101260155 (WD repeat-containing protein VIP3)
- LOC101256927 (transcriptional elongation regulator MINIYO)
- LOC101246236 (elongator complex protein 3)
- LOC101266828 (elongator complex protein 2)
- LOC101256389 (protein IWS1 homolog 1)
- LOC101265395 (protein RTF1 homolog)
- LOC101258626 (elongator complex protein 6)
- LOC101253042 (elongator complex protein 4)
- LOC101258962 (protein CDC73 homolog)

RNA biosynthesis > RNA polymerase II-dependent transcription > transcription termination (11):
- LOC101245603 (uncharacterized LOC101245603)
- LOC101268032 (DNA topoisomerase 3-beta)
- LOC101264131 (uncharacterized protein At2g34160-like)
- LOC101248411 (uncharacterized LOC101248411)
- LOC101055521 (Hop-interacting protein THI034)
- Solyc01g097050.4
- Solyc03g124010.3
- LOC101260715 (uncharacterized LOC101260715)
- Solyc09g025260.4
- LOC101263420 (uncharacterized protein At2g34160)
- LOC101260443 (uncharacterized protein At2g34160)

RNA biosynthesis > RNA polymerase II-dependent transcription > upstream transcription pausing (1):
- LOC101249111 (uncharacterized LOC101249111)

Identifier: 15.3
Parent bin: RNA biosynthesis
Child terms with annotated genes: RNA biosynthesis > RNA polymerase II-dependent transcription > RNA polymerase-II assembly and nuclear import (5); RNA biosynthesis > RNA polymerase II-dependent transcription > RNA polymerase-II phosphorylation/dephosphorylation (9); RNA biosynthesis > RNA polymerase II-dependent transcription > transcription initiation (29); RNA biosynthesis > RNA polymerase II-dependent transcription > transcription co-activation (96); RNA biosynthesis > RNA polymerase II-dependent transcription > transcription elongation (22); RNA biosynthesis > RNA polymerase II-dependent transcription > transcription termination (11); RNA biosynthesis > RNA polymerase II-dependent transcription > upstream transcription pausing (1)
